A KEGG organism pathway
Organism: Pseudomonas lijiangensis (Prokaryotes > Bacteria > other Gammaproteobacteria > Pseudomonas)
Projected from a reference pathway through KEGG orthologs, so not all of it need apply to this organism.

Genes:
* KQP88_02605: TolC family outer membrane protein [K12340]
* KQP88_16045: TolC family protein [K12340]
* KQP88_20580: TolC family outer membrane protein [K12340]
* KQP88_20570: HlyD family type I secretion periplasmic adaptor subunit [K11003]
* KQP88_20575: type I secretion system permease/ATPase [K11004]
* sctC (KQP88_09070): type III secretion system outer membrane ring subunit SctC [K03219]
* sctW (KQP88_09220): type III secretion system gatekeeper subunit SctW [K04058]
* sctJ (KQP88_09045): type III secretion inner membrane ring lipoprotein SctJ [K03222]
* sctR (KQP88_09185): type III secretion system export apparatus subunit SctR [K03226]
* sctS (KQP88_09180): type III secretion system export apparatus subunit SctS [K03227]
* sctT (KQP88_09175): type III secretion system export apparatus subunit SctT [K03228]
* sctU (KQP88_09170): type III secretion system export apparatus subunit SctU [K03229]
* sctV (KQP88_09215): type III secretion system export apparatus subunit SctV [K03230]
* KQP88_09205: FliI/YscN family ATPase [K03224; EC 7.4.2.8]
* sctQ (KQP88_09190): type III secretion system cytoplasmic ring protein SctQ [K03225]
* sctL (KQP88_09055): type III secretion system stator protein SctL [K03223]
* gspD (KQP88_09335): type II secretion system secretin GspD [K02453]
* gspD (KQP88_19930): type II secretion system secretin GspD [K02453]
* KQP88_19935: pilus assembly protein PilZ [K02452]
* gspF (KQP88_09290): type II secretion system inner membrane protein GspF [K02455]
* gspF (KQP88_19920): type II secretion system inner membrane protein GspF [K02455]
* gspG (KQP88_09295): type II secretion system major pseudopilin GspG [K02456]
* gspG (KQP88_19915): type II secretion system major pseudopilin GspG [K02456]
* KQP88_09300: prepilin-type N-terminal cleavage/methylation domain-containing protein [K02457]
* KQP88_19910: prepilin-type N-terminal cleavage/methylation domain-containing protein [K02457]
* KQP88_09305: type II secretion system GspH family protein [K02458]
* KQP88_19905: type II secretion system protein [K02458]
* KQP88_09310: prepilin-type N-terminal cleavage/methylation domain-containing protein [K02459]
* KQP88_19900: prepilin-type N-terminal cleavage/methylation domain-containing protein [K02459]
* KQP88_09315: general secretion pathway protein GspK [K02460]
* gspK (KQP88_19950): type II secretion system minor pseudopilin GspK [K02460]
* KQP88_09320: general secretion pathway protein GspL [K02461]
* KQP88_19895: type II secretion system protein GspL [K02461]
* KQP88_09325: general secretion pathway protein GspM [K02462]
* KQP88_01285: GspE/PulE family protein [K02454; EC 7.4.2.8]
* gspE (KQP88_09285): type II secretion system ATPase GspE [K02454; EC 7.4.2.8]
* tadA (KQP88_19925): Flp pilus assembly complex ATPase component TadA [K02454; EC 7.4.2.8]
* secD (KQP88_05440): protein translocase subunit SecD [K03072]
* secF (KQP88_05445): protein translocase subunit SecF [K03074]
* secE (KQP88_21925): preprotein translocase subunit SecE [K03073]
* secG (KQP88_03815): preprotein translocase subunit SecG [K03075]
* secY (KQP88_21760): preprotein translocase subunit SecY [K03076]
* yajC (KQP88_05435): preprotein translocase subunit YajC [K03210]
* yidC (KQP88_25150): membrane protein insertase YidC [K03217]
* secA (KQP88_19875): preprotein translocase subunit SecA [K03070; EC 7.4.2.8]
* ftsY (KQP88_23215): signal recognition particle-docking protein FtsY [K03110]
* secB (KQP88_23940): protein-export chaperone SecB [K03071]
* ffh (KQP88_05745): signal recognition particle protein [K03106; EC 3.6.5.4]
* KQP88_23360: twin-arginine translocase TatA/TatE family subunit [K03116]
* tatB (KQP88_23365): Sec-independent protein translocase protein TatB [K03117]
* tatC (KQP88_23370): twin-arginine translocase subunit TatC [K03118]
* KQP88_01610: type VI secretion system tip protein VgrG [K11904]
* vgrG (KQP88_04755): type VI secretion system tip protein VgrG [K11904]
* KQP88_05375: type VI secretion system tip protein VgrG [K11904]
* vgrG (KQP88_11495): type VI secretion system tip protein VgrG [K11904]
* vgrG (KQP88_12360): type VI secretion system tip protein VgrG [K11904]
* vgrG (KQP88_14835): type VI secretion system tip protein VgrG [K11904]
* KQP88_22315: type IV secretion protein Rhs [K11904]
* KQP88_01615: Hcp family type VI secretion system effector [K11903]
* KQP88_04760: Hcp family type VI secretion system effector [K11903]
* KQP88_11500: Hcp family type VI secretion system effector [K11903]
* tssJ (KQP88_11550): type VI secretion system lipoprotein TssJ [K11906]
* tssJ (KQP88_12390): type VI secretion system lipoprotein TssJ [K11906]
* tssM (KQP88_11565): type VI secretion system membrane subunit TssM [K11891]
* tssM (KQP88_12375): type VI secretion system membrane subunit TssM [K11891]
* icmH (KQP88_11560): type IVB secretion system protein IcmH/DotU [K11892]
* icmH (KQP88_12380): type IVB secretion system protein IcmH/DotU [K11892]
* tssH (KQP88_11535): type VI secretion system ATPase TssH [K11907]
* tssH (KQP88_12410): type VI secretion system ATPase TssH [K11907]
* KQP88_12370: serine/threonine-protein phosphatase [K11915; EC 3.1.3.16]

The pathway described above: Bacterial secretion system - Pseudomonas lijiangensis
KEGG pathway plij03070
Class: Environmental Information Processing > Membrane transport

Gram-negative bacteria secrete a wide range of proteins whose functions include biogenesis of organelles, such as pilli and flagella, nutrient acquisition, virulence, and efflux of drugs and other toxins. Six distinct secretion systems have been shown to mediate protein export through the inner and outer membranes of Gram-negative bacteria. These pathways are highly conserved throughout the Gram-negative bacterial species. In Gram-positive bacteria, secreted proteins are commonly translocated across the single membrane by the Sec pathway or the two-arginine (Tat) pathway.
